Organism: Corynebacterium flavescens. Proteins placed by automatic annotation (unreviewed entries).

Member. Genes: CFLV_07010 (A0A1L7CM76)
  a CDP-1,2-diacyl-sn-glycerol + 1D-myo-inositol 3-phosphate = a 1,2-diacyl-sn-glycero-3-phospho-(1D-myo-inositol-3-phosphate) + CMP + H(+) [RHEA:60504]
  1,2-di-(9Z-octadecenoyl)-sn-glycero-3-cytidine-5'-diphosphate + 1D-myo-inositol 3-phosphate = 1,2-di-(9Z-octadecenoyl)-sn-glycero-3-phospho-(1D-myo-inositol-3-phosphate) + CMP + H(+) [RHEA:61216]

Pathway: phosphatidylinositol phosphate biosynthesis (phospholipid metabolism) in Corynebacterium flavescens.
